Protein modification > protein folding > protein folding catalyst (Cyclophilin)
Trochodendron aralioides, MapMan bin assignment (PLAZA 5.0)

Identifier: 18.13.1
Parent bin: Protein modification > protein folding

Genes assigned to this bin (29):
TAR362G0108, TAR365G0823, TAR365G1011, TAR369G0137, TAR369G0302, TAR371G0135, TAR374G0088, TAR376G0466, TAR381G0616, TAR381G0849, TAR536G0004, TAR549G0001, TAR622G1080, TAR623G1099, TAR623G1289, TAR625G0057, TAR625G1305, TAR626G1661, TAR626G1755, TAR628G1316, TAR629G2387, TAR629G2898, TAR633G0034, TAR633G1392, TAR636G0356,
TAR636G0962, TAR636G0978, TAR636G3493, TAR674G0003
